Ligand: PDGFD
Organism: Canis lupus familiaris

Receptors in cell-cell communication lists:
- PDGFRB (Platelet-derived growth factor receptor beta): listed by ConnectomeDB2025; inferred from the human pair; PMID 14514732